# Ether lipid metabolism - Crenobacter cavernae
KEGG pathway ccah00565
Organism: Crenobacter cavernae (Prokaryotes > Bacteria > Betaproteobacteria > Crenobacter)
The steps and any description are KEGG's general ones. This genome's genes are matched to them by orthology.
Class: Metabolism > Lipid metabolism

Reactions
* O-1-Alk-1-enyl-2-acyl-sn-glycero-3-phosphoethanolamine => 1-(1-Alkenyl)-sn-glycero-3-phosphoethanolamine. O-1-Alk-1-enyl-2-acyl-sn-glycero-3-phosphoethanolamine + H2O <=> 1-(1-Alkenyl)-sn-glycero-3-phosphoethanolamine + Carboxylate (R07379, EC 3.1.1.4). Catalysed by phospholipase A1/A2: DWG20_01990.
* 1-Radyl-2-acyl-sn-glycero-3-phosphocholine => 1-Organyl-2-lyso-sn-glycero-3-phosphocholine. 1-Radyl-2-acyl-sn-glycero-3-phosphocholine + H2O <=> 1-Organyl-2-lyso-sn-glycero-3-phosphocholine + Carboxylate (R07387, EC 3.1.1.4). Catalysed by phospholipase A1/A2: DWG20_01990.
